Vesicle trafficking > exocytic trafficking > secretory vesicle trafficking > ECHIDNA-YIP trafficking complex > component ECHIDNA
Lupinus albus, MapMan bin assignment (PLAZA 5.0)

Identifier: 22.5.3.2.1
Parent bin: Vesicle trafficking > exocytic trafficking > secretory vesicle trafficking > ECHIDNA-YIP trafficking complex

Genes assigned to this bin (2):
- Lalb_Chr15g0077691
- Lalb_Chr18g0046131
